MapMan bin: RNA processing > RNA 5'-end capping > CBP80-CBP20 mRNA Cap-Binding complex (CBC) > component CBP80
Species: Citrus clementina
Database: MapMan bin assignment (PLAZA 5.0)
Identifier: 16.1.3.1
Parent bin: RNA processing > RNA 5'-end capping > CBP80-CBP20 mRNA Cap-Binding complex (CBC)

Genes assigned to this bin (1):
- LOC18053147 (nuclear cap-binding protein subunit 1)
